L-tyrosine biosynthesis in Hapsidospora chrysogenum ATCC 11550

Class: Amino-acid biosynthesis. Proteins placed by automatic annotation (unreviewed entries).

Sub-pathway: (4-hydroxyphenyl)pyruvate from prephenate (NADP(+) route)
Step 1 of 1: prephenate dehydrogenase (NADP(+)) (EC 1.3.1.13). Genes: ACRE_053020 (A0A086T3J2)
  prephenate + NADP(+) = 3-(4-hydroxyphenyl)pyruvate + CO2 + NADPH [RHEA:21640]
